Dimethylallyl diphosphate biosynthesis in Cucumis melo

Class: Isoprenoid biosynthesis. Proteins placed by automatic annotation (unreviewed entries).

Other members. Genes: LOC103485883 (A0A1S3B4E2), LOC103487224 (A0A1S3B9E9)
